One carbon pool by folate - Planococcus versutus
KEGG pathway pll00670
Organism: Planococcus versutus (Prokaryotes > Bacteria > Bacilli > Planococcus)
The steps and any description are KEGG's general ones. This genome's genes are matched to them by orthology.
Class: Metabolism > Metabolism of cofactors and vitamins

[C1-unit interconversion, prokaryotes (module M00140, complete in this genome)]
Step 1: Tetrahydrofolate <=> 5,10-Methylenetetrahydrofolate. 5,10-Methylenetetrahydrofolate + Glycine + H2O <=> Tetrahydrofolate + L-Serine (R00945, EC 2.1.2.1). Catalysed by glycine hydroxymethyltransferase: I858_010765.
Step 2: 5,10-Methylenetetrahydrofolate <=> 5,10-Methenyltetrahydrofolate. 5,10-Methylenetetrahydrofolate + NADP+ <=> 5,10-Methenyltetrahydrofolate + NADPH (R01220, EC 1.5.1.5). Catalysed by methylenetetrahydrofolate dehydrogenase (NADP+) / methenyltetrahydrofolate cyclohydrolase: I858_015370.
Step 3: 5,10-Methenyltetrahydrofolate <=> 10-Formyltetrahydrofolate. 5,10-Methenyltetrahydrofolate + H2O <=> 10-Formyltetrahydrofolate + H+ (R01655, EC 3.5.4.9). Catalysed by methylenetetrahydrofolate dehydrogenase (NADP+) / methenyltetrahydrofolate cyclohydrolase: I858_015370.
Step 4: 10-Formyltetrahydrofolate <=> Tetrahydrofolate. Tetrahydrofolate + Formate + ATP <=> ADP + Orthophosphate + 10-Formyltetrahydrofolate (R00943, EC 6.3.4.3). Catalysed by formate--tetrahydrofolate ligase: I858_006215.

[Further reactions]
* Tetrahydrofolate <=> 5,10-Methylenetetrahydrofolate. [Protein]-S8-aminomethyldihydrolipoyllysine + Tetrahydrofolate <=> Dihydrolipoylprotein + 5,10-Methylenetetrahydrofolate + Ammonia (R04125, EC 2.1.2.10). Catalysed by glycine cleavage system T protein (aminomethyltransferase): I858_015305.
* 5,10-Methylenetetrahydrofolate <=> Dihydrofolate. dUMP + 5,10-Methylenetetrahydrofolate <=> Dihydrofolate + dTMP (R02101, EC 2.1.1.45). Catalysed by thymidylate synthase: I858_014610.
* Dihydrofolate <=> Tetrahydrofolate. Tetrahydrofolate + NAD+ <=> Dihydrofolate + NADH + H+ (R00936, EC 1.5.1.3). Catalysed by dihydrofolate reductase: I858_014615.
* Dihydrofolate <=> Tetrahydrofolate. Tetrahydrofolate + NADP+ <=> Dihydrofolate + NADPH + H+ (R00939, EC 1.5.1.3). Catalysed by dihydrofolate reductase: I858_014615.
* 5,10-Methenyltetrahydrofolate => Folinic acid. Folinic acid <=> 5,10-Methenyltetrahydrofolate + H2O (R02300, EC 2.1.2.10). Catalysed by glycine cleavage system T protein (aminomethyltransferase): I858_015305.
* Folinic acid => 5,10-Methenyltetrahydrofolate. ATP + Folinic acid + H+ <=> ADP + Orthophosphate + 5,10-Methenyltetrahydrofolate (R02301, EC 6.3.3.2). Catalysed by 5-formyltetrahydrofolate cyclo-ligase: I858_015235.
* 5,10-Methenyltetrahydrofolate => Tetrahydrofolate. 5'-Phosphoribosylglycinamide + 5,10-Methenyltetrahydrofolate + H2O <=> 5'-Phosphoribosyl-N-formylglycinamide + Tetrahydrofolate (R04326, EC 2.1.2.2). Catalysed by phosphoribosylglycinamide formyltransferase 1: I858_003415.
* 10-Formyltetrahydrofolate => Tetrahydrofolate. L-Methionyl-tRNA + 10-Formyltetrahydrofolate <=> Tetrahydrofolate + N-Formylmethionyl-tRNA (R03940, EC 2.1.2.9). Catalysed by methionyl-tRNA formyltransferase: I858_013145.
* 10-Formyltetrahydrofolate <=> Tetrahydrofolate. 10-Formyltetrahydrofolate + 5'-Phosphoribosylglycinamide <=> Tetrahydrofolate + 5'-Phosphoribosyl-N-formylglycinamide (R04325, EC 2.1.2.2). Catalysed by phosphoribosylglycinamide formyltransferase 1: I858_003415.
* 10-Formyltetrahydrofolate <=> Tetrahydrofolate. 10-Formyltetrahydrofolate + 1-(5'-Phosphoribosyl)-5-amino-4-imidazolecarboxamide <=> Tetrahydrofolate + 1-(5'-Phosphoribosyl)-5-formamido-4-imidazolecarboxamide (R04560, EC 2.1.2.3). Catalysed by phosphoribosylaminoimidazolecarboxamide formyltransferase / IMP cyclohydrolase: I858_003410.
* Folate => Tetrahydrofolate. Tetrahydrofolate + 2 NAD+ <=> Folate + 2 NADH + 2 H+ (R00937, EC 1.5.1.3). Catalysed by dihydrofolate reductase: I858_014615.
* Folate => Tetrahydrofolate. Tetrahydrofolate + 2 NADP+ <=> Folate + 2 NADPH + 2 H+ (R00940, EC 1.5.1.3). Catalysed by dihydrofolate reductase: I858_014615.
* Folate <=> Dihydrofolate. Dihydrofolate + NAD+ <=> Folate + NADH + H+ (R02235, EC 1.5.1.3). Catalysed by dihydrofolate reductase: I858_014615.
* Folate <=> Dihydrofolate. Dihydrofolate + NADP+ <=> Folate + NADPH + H+ (R02236, EC 1.5.1.3). Catalysed by dihydrofolate reductase: I858_014615.

[Modules complete in this genome]
* C1-unit interconversion, prokaryotes (M00140)
* Glycine cleavage system (M00621)
